MapMan bin: Solute transport > carrier-mediated transport > CPA superfamily > CPA-1 family > proton:sodium cation antiporter (NHX-type)
Species: Galdieria sulphuraria
Database: MapMan bin assignment (Mercator4 X4, Ensembl Plants 39)
Identifier: 24.2.8.1.1
Parent bin: Solute transport > carrier-mediated transport > CPA superfamily > CPA-1 family

Genes assigned to this bin (1):
- Gasu_50550 (monovalent cation:H+ antiporter-1, CPA1 family)
